One subsystem of 1795827.3 (emmamglass/ProbioticsAndWomensHealth), a genome-scale metabolic model of Eikenella longinqua: 8 reactions and 10 genes.
The model file names no subsystems; reactions are grouped by the subsystem or pathway that their identifiers have in BiGG, VMH, KEGG or MetaCyc, so a group may be only a fragment of its pathway.
The model names genes by KEGG entries, such as std:SPPN_10495. These are probably homologs, not this organism's own genes.

1. primary_alcohol:NAD+ oxidoreductase, EC 1.1.1.1, 1.1.1.71
   1-Alcohol + NAD ⇌ RCHO + NADH + H+  (cytosol)
   Genes: std:SPPN_10495 or eex:EZJ17_08320 or gfl:GRFL_0151 or tmo:TMO_b0416

2. Aldehyde:NAD+ oxidoreductase, EC 1.2.1.3, 1.2.1.5
   H2O + NAD + RCHO ⇌ Fatty acid + NADH + 2 H+  (cytosol)
   Genes: ecor:SAMEA4412678_1070

3. Acetyl-Coa C-Acyltransferase, Putative / 3-Ketoacyl-Coa Thiolase, Putative, EC 2.3.1.9
   2 Acetyl-CoA ⇌ Acetoacetyl-CoA + CoA  (cytosol)
   Genes: rhey:FEE42_09900

4. Butanoyl-CoA:oxygen 2-oxidoreductase, EC 1.3.3.6, 1.3.8.1, 1.3.99.-
   FAD + Butyryl-CoA ⇌ Crotonyl-CoA + FADH2  (cytosol)
   Genes: bof:FQV39_11685 or ctc:CTC_01387

5. Probable Enoyl-Coa Hydratase/Isomerase, EC 4.2.1.-, 4.2.1.17, 4.2.1.55
   Crotonyl-CoA + H2O ⇌ (S)-3-Hydroxybutyryl-CoA  (cytosol)
   Genes: dex:HWD60_13890 or pstg:E8M01_31325

6. Lauroyl-CoA:(acceptor) 2,3-oxidoreductase, EC 1.3.3.6, 1.3.99.-, 1.3.99.13
   FADH2 + (2E)-Dodecenoyl-CoA → Lauroyl-CoA + FAD  (cytosol)
   Genes: bof:FQV39_11685

7. Octanoyl-CoA:oxygen 2-oxidoreductase, EC 1.3.3.6, 1.3.99.-, 1.3.99.13
   FADH2 + (2E)-Octenoyl-CoA → Octanoyl-CoA + FAD  (cytosol)
   Genes: bof:FQV39_11685

8. Decanoyl-CoA:(acceptor) 2,3-oxidoreductase, EC 1.3.3.6, 1.3.99.-, 1.3.99.13
   FADH2 + (2E)-Decenoyl-CoA → Decanoyl-CoA + FAD  (cytosol)
   Genes: bof:FQV39_11685

Genes: std:SPPN_10495, eex:EZJ17_08320, gfl:GRFL_0151, tmo:TMO_b0416, rhey:FEE42_09900, dex:HWD60_13890, pstg:E8M01_31325, ecor:SAMEA4412678_1070, bof:FQV39_11685, ctc:CTC_01387

Subsystem: Fatty Acid Degradation